Flp/Tad pili in Planctomyces SH-PL14

Genome GCF_001610835.1 (Planctomycetota); 10 of 12 orthologous groups present.

- CpaA, Flp/Tad pilus assembly peptidase CpaA/TadV (COG4960): VT03_RS04495 (WP_197489192.1, 183 aa), VT03_RS31330 (WP_075096644.1, 264 aa)
- CpaB, Flp/Tad pilus assembly protein CpaB/RcpC (COG3745): VT03_RS00310 (WP_075091132.1, 269 aa), VT03_RS04500 (WP_075091883.1, 363 aa), VT03_RS13055 (WP_156514464.1, 366 aa)
- CpaC, Flp/Tad pilus assembly secretin CpaC/RcpA (COG4964): VT03_RS04505 (WP_075091884.1, 631 aa), VT03_RS15255 (WP_197489346.1, 737 aa), VT03_RS20300 (WP_075094677.1, 624 aa)
- CpaE, Flp/Tad pilus assembly ATPase CpaE/TadZ, contains N-terminal REC/TadZ_N domain (COG4963): VT03_RS04510 (WP_075091885.1, 402 aa), VT03_RS19215 (WP_156514617.1, 397 aa)
- CpaF, Flp/Tad pilus assembly ATPase CpaF/TadA (COG4962): VT03_RS13065 (WP_075093378.1, 440 aa), VT03_RS19210 (WP_075094479.1, 462 aa), VT03_RS29410 (WP_075096301.1, 644 aa), VT03_RS29745 (WP_075097374.1, 449 aa), VT03_RS31300 (WP_075096638.1, 656 aa), VT03_RS31335 (WP_075096645.1, 381 aa), VT03_RS32285 (WP_075096816.1, 374 aa)
- Flp, Flp/Tad pilus pilin protein Flp (COG3847): VT03_RS01590 (WP_156514219.1, 95 aa), VT03_RS04490 (WP_075091882.1, 61 aa)
- TadB, Flp/Tad pilus assembly platform protein TadB (COG4965): VT03_RS11400 (WP_075093098.1, 304 aa), VT03_RS13070 (WP_075093379.1, 282 aa), VT03_RS19205 (WP_075094478.1, 310 aa), VT03_RS29180 (WP_075096261.1, 281 aa), VT03_RS29750 (WP_075096363.1, 322 aa), VT03_RS31290 (WP_075096636.1, 301 aa), VT03_RS31295 (WP_075096637.1, 283 aa)
- TadC, Flp/Tad pilus assembly platform protein TadC (COG2064): VT03_RS13075 (WP_075093380.1, 398 aa), VT03_RS19200 (WP_075094477.1, 321 aa), VT03_RS29755 (WP_075096364.1, 308 aa), VT03_RS33205 (WP_075092030.1, 104 aa)
- TadD, Flp/Tad pilus assembly pilotin TadD, contains TPR repeats (COG5010): VT03_RS05385 (WP_075092040.1, 259 aa), VT03_RS11275 (WP_075093076.1, 934 aa), VT03_RS11515 (WP_197489304.1, 1197 aa), VT03_RS11875 (WP_075093178.1, 598 aa), VT03_RS14020 (WP_075093548.1, 886 aa), VT03_RS24630 (WP_075095459.1, 108 aa), VT03_RS26120 (WP_075095727.1, 974 aa), VT03_RS28830 (WP_075096206.1, 740 aa), VT03_RS28980 (WP_075096233.1, 939 aa), VT03_RS31655 (WP_082846678.1, 471 aa)
- TadE, Flp/Tad pilus assembly protein TadE/TadG (TadG includes C-terminal von Willebrand factor A (vWFA) domain) (COG4961): VT03_RS07240 (WP_075092377.1, 138 aa), VT03_RS07250 (WP_075092379.1, 142 aa), VT03_RS09565 (WP_075092770.1, 153 aa), VT03_RS23705 (WP_075095295.1, 170 aa), VT03_RS24055 (WP_075095359.1, 165 aa), VT03_RS24060 (WP_082846480.1, 163 aa), VT03_RS32815 (WP_197489005.1, 143 aa)
Not found in this genome: RcpB (COG6008), TadF (COG6007)
